ABC transporters - Oscillibacter valericigenes
KEGG pathway ova02010
Organism: Oscillibacter valericigenes (Prokaryotes > Bacteria > Clostridia > Oscillibacter)
Genes are placed on KEGG's reference pathway by orthology. The organism may not use every step.
Class: Environmental Information Processing > Membrane transport

Interactions and regulation (reference wiring, genes placed by orthology)
  Orthophosphate is linked to the complex of pstB + pstA/OBV_04060 [pstA] + pstC/OBV_04070 [pstC] + pstS/OBV_04090 [pstS] (relation type not given).
  Spermidine/Putrescine is linked to the complex of potA + potB + potC + potD (relation type not given).
  Fe3+ is linked to the complex of OBV_43760 [afuC] + OBV_43750 [afuB] + OBV_43770 [afuA] (relation type not given).
  Molybdate is linked to the complex of modC/OBV_14700 [modC] + modB/OBV_14690 [modB] + modA/OBV_14680 [modA] (relation type not given).
  L-Arginine/L-Lysine/L-Histidine is linked to the complex of OBV_11080 [artP] + OBV_11090 [artQ] + OBV_11100 [artR] (relation type not given).
  Maltose/Maltodextrin is linked to OBV_02090 [msmX]/OBV_02190 [msmX] (relation type not given).
  Betaine/Choline/L-Proline is linked to the complex of OBV_26650 [opuA] + OBV_26640 [opuBD] + OBV_26630 [opuC] (relation type not given).
  Galactose oligosaccharide/Cyclomaltodextrin/Maltodextrin is linked to OBV_02090 [msmX]/OBV_02190 [msmX] (relation type not given).
  L-Lysine is linked to the complex of OBV_10540 [lysY] + OBV_10550 [lysX2] + OBV_10560 [lysX1] (relation type not given).
  L-Valine/L-Leucine/L-Isoleucine is linked to the complex of OBV_11200 [livF]/OBV_36860 [livF] + OBV_11190 [livG]/OBV_36870 [livG] + OBV_11180 [livM]/OBV_36880 [livM] + OBV_11170 [livH]/OBV_36890 [livH] + OBV_11160 [livK]/OBV_36900 [livK] (relation type not given).
  Bacitracin is linked to the complex of OBV_05310 [braD] + OBV_05320 [braE] (relation type not given).
  Melibiose/Raffinose/Isomaltotriose is linked to OBV_02090 [msmX]/OBV_02190 [msmX] (relation type not given).
  Mannitol/D-Sorbitol is linked to OBV_02090 [msmX]/OBV_02190 [msmX] (relation type not given).
  D-Methionine is linked to the complex of metN + metI + metQ (relation type not given).
  Sucrose/Maltose/alpha,alpha-Trehalose is linked to OBV_02090 [msmX]/OBV_02190 [msmX] (relation type not given).
  Oligopeptide is linked to OBV_40330 [oppA] (relation type not given).
  Cellobiose is linked to OBV_02090 [msmX]/OBV_02190 [msmX] (relation type not given).
  alpha-1,5-L-Arabinobiose/alpha-1,5-L-Arabinotriose/alpha-1,5-L-Arabinotetraose is linked to OBV_02090 [msmX]/OBV_02190 [msmX] (relation type not given).
  Chitobiose is linked to OBV_02090 [msmX]/OBV_02190 [msmX] (relation type not given).
  D-Glucose/D-Mannose is linked to OBV_02090 [msmX]/OBV_02190 [msmX] (relation type not given).
  Adenosine/Inosine/Uridine is linked to the complex of OBV_11700 [bmpA]/OBV_28340 [bmpA]/OBV_35890 [bmpA] + OBV_11670 [nupC]/OBV_28380 [nupC]/OBV_35860 [nupC] + OBV_11690 [nupA]/OBV_28360 [nupA]/OBV_35880 [nupA] + OBV_11680 [nupB]/OBV_28370 [nupB]/OBV_35870 [nupB] (relation type not given).
  Zinc cation is linked to the complex of OBV_00980 [znuC]/OBV_14650 [znuC]/OBV_40450 [znuC] + OBV_00970 [znuB]/OBV_14640 [znuB]/OBV_40440 [znuB] + OBV_00990 [znuA]/OBV_14660 [znuA]/OBV_29470 [znuA] (relation type not given).
  AI-2/D-Ribose/D-Xylose is linked to the complex of rbsA/OBV_26830 [rbsA]/OBV_26930 [rbsA] + rbsC/OBV_26920 [rbsC] + rbsB/OBV_26910 [rbsB] (relation type not given).
  D-Galactofuranose is linked to the complex of rbsB + rbsA + rbsC (relation type not given).
  Biotin is linked to OBV_10210 [bioY] (relation type not given).
  Biotin is linked to the complex of OBV_20930 [ecfT] + OBV_20910 [ecfA1] + OBV_10210 [bioY] + OBV_20920 [ecfA2] (relation type not given).

Genes
  modA (OBV_12910): putative molybdate ABC transporter molybdate-binding protein [K02020]
  OBV_14680: putative molybdate ABC transporter molybdate-binding protein [K02020]
  modB (OBV_12900): putative molybdate ABC transporter permease protein [K02018]
  OBV_14690: putative molybdate ABC transporter permease protein [K02018]
  modC (OBV_12890): putative molybdate ABC transporter ATP-binding protein [K02017; EC 7.3.2.5]
  OBV_14700: putative molybdate ABC transporter ATP-binding protein [K02017; EC 7.3.2.5]
  OBV_43770: iron(III) ABC transporter iron(III)-binding protein [K02012]
  OBV_43750: iron(III) ABC transporter permease protein [K02011]
  OBV_43760: iron(III) ABC transporter ATP-binding protein [K02010; EC 7.2.2.7]
  potD (OBV_20670): spermidine/putrescine ABC transporter spermidine/putrescine-binding protein [K11069]
  potC (OBV_20680): spermidine/putrescine ABC transporter permease protein [K11070]
  potB (OBV_20690): spermidine/putrescine ABC transporter permease protein [K11071]
  potA (OBV_20700): spermidine/putrescine ABC transporter ATP-binding protein [K11072; EC 7.6.2.11]
  OBV_26630: putative osmoprotectant ABC transporter permease/osmoprotectant-binding protein [K05845]
  OBV_26640: putative osmoprotectant ABC transporter permease protein [K05846]
  OBV_26650: putative osmoprotectant ABC transporter ATP-binding protein [K05847; EC 7.6.2.9]
  OBV_02090: putative sugar ABC transporter ATP-binding protein [K10112; EC 7.5.2.-]
  OBV_02190: putative sugar ABC transporter ATP-binding protein [K10112; EC 7.5.2.-]
  OBV_11020: sugar ABC transporter sugar-binding protein [K10546]
  OBV_11040: sugar ABC transporter permease protein [K10547]
  OBV_11030: sugar ABC transporter ATP-binding protein [K10548; EC 7.5.2.-]
  OBV_11700: putative ABC transporter substrate-binding protein [K07335]
  OBV_28340: putative ABC transporter substrate-binding protein [K07335]
  OBV_35890: putative ABC transporter substrate-binding protein [K07335]
  OBV_11680: putative ABC transporter permease protein [K23535]
  OBV_28370: putative ABC transporter permease protein [K23535]
  OBV_35870: putative ABC transporter permease protein [K23535]
  OBV_11670: putative ABC transporter permease protein [K23536]
  OBV_28380: putative ABC transporter permease protein [K23536]
  OBV_35860: putative ABC transporter permease protein [K23536]
  OBV_11690: ABC transporter ATP-binding protein [K23537]
  OBV_28360: ABC transporter ATP-binding protein [K23537]
  OBV_35880: putative ABC transporter ATP-binding protein [K23537]
  rbsB (OBV_11240): ribose ABC transporter ribose-binding protein [K10439]
  OBV_26910: sugar ABC transporter sugar-binding protein [K10439]
  rbsC (OBV_11260): ribose ABC transporter permease protein [K10440]
  OBV_26920: sugar ABC transporter permease protein [K10440]
  rbsA (OBV_11250): ribose ABC transporter ATP-binding protein [K10441; EC 7.5.2.7]
  OBV_26830: putative ABC transporter ATP-binding protein [K10441; EC 7.5.2.7]
  OBV_26930: sugar ABC transporter ATP-binding protein [K10441; EC 7.5.2.7]
  rbsB (OBV_11870): ribose ABC transporter ribose-binding protein [K10439, K23508]
  rbsC (OBV_11890): ribose ABC transporter permease protein [K23509]
  rbsC (OBV_11900): ribose ABC transporter permease protein [K23509]
  rbsA (OBV_11880): ribose ABC transporter ATP-binding protein [K10820; EC 7.5.2.9]
  OBV_04090: phosphate ABC transporter phosphate binding protein [K02040]
  pstS (OBV_13530): phosphate ABC transporter phosphate-binding protein [K02040]
  OBV_04070: putative phosphate ABC transporter permease protein [K02037]
  pstC (OBV_13540): phosphate ABC transporter permease protein [K02037]
  OBV_04060: putative phosphate ABC transporter permease protein [K02038]
  pstA (OBV_13550): phosphate ABC transporter permease protein [K02038]
  pstB (OBV_13560): phosphate ABC transporter ATP-binding protein [K02036; EC 7.3.2.1]
  OBV_11080: amino acid ABC transporter amino acid-binding protein [K23059]
  OBV_11090: amino acid ABC transporter permease protein [K17077]
  OBV_11100: amino acid ABC transporter ATP-binding protein [K23060; EC 7.4.2.1]
  OBV_10560: amino acid ABC transporter amino acid-binding protein [K17073]
  OBV_10550: amino acid ABC transporter permease protein [K17074]
  OBV_10540: amino acid ABC transporter ATP-binding protein [K17076]
  OBV_11160: putative branched-chain amino acid ABC transporter branched-chain amino acid-binding protein [K01999]
  OBV_36900: branched-chain amino acid ABC transporter branched-chain amino acid-binding protein [K01999]
  OBV_11170: branched-chain amino acid ABC transporter permease protein [K01997]
  OBV_36890: branched-chain amino acid ABC transporter permease protein [K01997]
  OBV_11180: branched-chain amino acid ABC transporter permease protein [K01998]
  OBV_36880: branched-chain amino acid ABC transporter permease protein [K01998]
  OBV_11190: branched-chain amino acid ABC transporter ATP-binding protein [K01995]
  OBV_36870: branched-chain amino acid ABC transporter ATP-binding protein [K01995]
  OBV_11200: branched-chain amino acid ABC transporter ATP-binding protein [K01996]
  OBV_36860: branched-chain amino acid ABC transporter ATP-binding protein [K01996]
  metQ (OBV_27930): methionine ABC transporter methionine-binding protein [K02073]
  metI (OBV_27920): methionine ABC transporter permease protein [K02072]
  metN (OBV_27910): methionine ABC transporter ATP-binding protein [K02071]
  OBV_40330: putative ABC transporter substrate-binding protein [K15580]
  OBV_00990: ABC transporter substrate-binding lipoprotein [K09815]
  OBV_14660: ABC transporter substrate-binding lipoprotein [K09815]
  OBV_29470: putative ABC transporter substrate-binding lipoprotein [K09815]
  OBV_00970: ABC transporter permease protein [K09816]
  OBV_14640: ABC transporter permease protein [K09816]
  OBV_40440: ABC transporter permease protein [K09816]
  OBV_00980: ABC transporter ATP-binding protein [K09817; EC 7.2.2.20]
  OBV_14650: ABC transporter ATP-binding protein [K09817; EC 7.2.2.20]
  OBV_40450: putative zinc ABC transporter ATP-binding protein [K09817; EC 7.2.2.20]
  OBV_10210: BioY family protein [K03523]
  OBV_20930: putative cobalt ABC transporter permease protein [K16785]
  OBV_20910: putative cobalt ABC transporter ATP-binding protein [K16786; EC 7.-.-.-]
  OBV_20920: putative cobalt ABC transporter ATP-binding protein [K16787; EC 7.-.-.-]
  OBV_28930: ABC transporter permease protein [K11051]
  OBV_14850: putative ABC transporter permease/ATP-binding protein [K11050]
  OBV_28920: ABC transporter ATP-binding protein [K11050]
  OBV_05320: putative bacitracin export permease protein [K19084]
  OBV_05310: putative ABC transporter ATP-binding protein [K19083]
  ftsX (OBV_25830): cell division protein FtsX [K09811]
  ftsE (OBV_05830): putative cell division protein FtsE [K09812]
  ftsE (OBV_25840): cell division protein FtsE [K09812]
  OBV_46050: hypothetical protein [K16919]
  OBV_46060: putative ABC transporter ATP-binding protein [K16921]
  OBV_14820: ABC transporter permease/ATP-binding protein [K14698; EC 7.-.-.-]
  OBV_15070: ABC transporter permease/ATP-binding protein [K14698; EC 7.-.-.-]
  OBV_15100: putative ABC transporter permease/ATP-binding protein [K14698; EC 7.-.-.-]
  OBV_14830: ABC transporter permease/ATP-binding protein [K14699; EC 7.-.-.-]
  OBV_15060: ABC transporter permease/ATP-binding protein [K14699; EC 7.-.-.-]
  OBV_15110: putative ABC transporter permease/ATP-binding protein [K14699; EC 7.-.-.-]
  OBV_38210: putative ABC transporter permease/ATP-binding protein [K18889]
  OBV_38220: putative ABC transporter permease/ATP-binding protein [K18890]
  OBV_26600: putative ABC transporter permease/ATP-binding protein [K18887]
  OBV_28960: putative ABC transporter permease/ATP-binding protein [K18887]
  OBV_26610: putative ABC transporter permease/ATP-binding protein [K18888]
  OBV_28970: putative ABC transporter permease/ATP-binding protein [K18888]
  OBV_32090: ABC transporter ATP-binding protein [K19350]
